# Vitamin B6 metabolism - Stenotrophomonas maltophilia K279a
KEGG pathway sml00750
Organism: Stenotrophomonas maltophilia K279a (Prokaryotes > Bacteria > other Gammaproteobacteria > Stenotrophomonas)
Genes are placed on KEGG's reference pathway by orthology. The organism may not use every step.
Class: Metabolism > Metabolism of cofactors and vitamins

Pyridoxal phosphate biosynthesis, erythrose-4P => pyridoxal-P (module M00124, partly present)
1) D-Erythrose 4-phosphate <=> 4-Phospho-D-erythronate. Reaction R01825. No gene is listed for this step.
2) 4-Phospho-D-erythronate <=> 2-Oxo-3-hydroxy-4-phosphobutanoate. Reaction R04210. No gene is listed for this step.
3) 2-Oxo-3-hydroxy-4-phosphobutanoate <=> O-Phospho-4-hydroxy-L-threonine. O-Phospho-4-hydroxy-L-threonine + 2-Oxoglutarate <=> 2-Oxo-3-hydroxy-4-phosphobutanoate + L-Glutamate (R05085, EC 2.6.1.52). Catalysed by phosphoserine aminotransferase: serC (Smlt3098).
4) O-Phospho-4-hydroxy-L-threonine => 2-Amino-3-oxo-4-phosphonooxybutyrate. O-Phospho-4-hydroxy-L-threonine + NAD+ <=> 2-Amino-3-oxo-4-phosphonooxybutyrate + NADH + H+ (R05681, EC 1.1.1.262). Catalysed by 4-hydroxythreonine-4-phosphate dehydrogenase: pdxA (Smlt0819).
5) 2-Amino-3-oxo-4-phosphonooxybutyrate => 3-Amino-2-oxopropyl phosphate. 2-Amino-3-oxo-4-phosphonooxybutyrate <=> 3-Amino-2-oxopropyl phosphate + CO2 (R07406, EC 1.1.1.262). Catalysed by 4-hydroxythreonine-4-phosphate dehydrogenase: pdxA.
6) 3-Amino-2-oxopropyl phosphate => Pyridoxine phosphate. 3-Amino-2-oxopropyl phosphate + 1-Deoxy-D-xylulose 5-phosphate <=> Pyridoxine phosphate + Orthophosphate + 2 H2O (R05838, EC 2.6.99.2). Catalysed by pyridoxine 5-phosphate synthase: Smlt0015.
7) Pyridoxine phosphate => Pyridoxal phosphate. Pyridoxine phosphate + Oxygen <=> Hydrogen peroxide + Pyridoxal phosphate (R00278, EC 1.4.3.5). Catalysed by pyridoxamine 5'-phosphate oxidase: pdxH (Smlt3616).

Further reactions
  O-Phospho-4-hydroxy-L-threonine => 4-Hydroxy-L-threonine. O-Phospho-4-hydroxy-L-threonine + H2O <=> 4-Hydroxy-L-threonine + Orthophosphate (R05086, EC 4.2.3.1). Catalysed by threonine synthase: thrC (Smlt2158).
  Pyridoxal => Pyridoxal phosphate. ATP + Pyridoxal <=> ADP + Pyridoxal phosphate (R00174, EC 2.7.1.35). Catalysed by pyridoxine kinase: pdxK (Smlt1997).
  Pyridoxine <=> Pyridoxal. Pyridoxine + Oxygen <=> Pyridoxal + Hydrogen peroxide (R01711, EC 1.4.3.5). Catalysed by pyridoxamine 5'-phosphate oxidase: pdxH.
  Pyridoxine => Pyridoxine phosphate. ATP + Pyridoxine <=> ADP + Pyridoxine phosphate (R01909, EC 2.7.1.35). Catalysed by pyridoxine kinase: pdxK.
  Pyridoxamine phosphate => Pyridoxal phosphate. Pyridoxamine phosphate + H2O + Oxygen <=> Pyridoxal phosphate + Ammonia + Hydrogen peroxide (R00277, EC 1.4.3.5). Catalysed by pyridoxamine 5'-phosphate oxidase: pdxH.
  Pyridoxamine <=> Pyridoxal. Pyridoxamine + H2O + Oxygen <=> Pyridoxal + Ammonia + Hydrogen peroxide (R01710, EC 1.4.3.5). Catalysed by pyridoxamine 5'-phosphate oxidase: pdxH.
  Pyridoxamine => Pyridoxamine phosphate. ATP + Pyridoxamine <=> ADP + Pyridoxamine phosphate (R02493, EC 2.7.1.35). Catalysed by pyridoxine kinase: pdxK.

Compounds on the reference map, across all species
Pyridoxal phosphate; L-Glutamine; D-Ribose 5-phosphate; D-Glyceraldehyde 3-phosphate; Succinate semialdehyde; Pyridoxal; Glycolaldehyde; D-Erythrose 4-phosphate; Pyridoxine; Pyridoxamine; Pyridoxine phosphate; Pyridoxamine phosphate; 4-Pyridoxate; 4-Pyridoxolactone; 2-(Acetamidomethylene)succinate; 3-Hydroxy-2-methylpyridine-5-carboxylate; 4-Phospho-D-erythronate; 2-(Hydroxymethyl)-4-oxobutanoate; 3-Hydroxy-2-methylpyridine-4,5-dicarboxylate; 2-(Hydroxymethyl)-3-(acetamidomethylene)succinate; 3-Hydroxy-4-hydroxymethyl-2-methylpyridine-5-carboxylate; 2-Methyl-3-hydroxy-5-formylpyridine-4-carboxylate; Isopyridoxal; 5-Pyridoxolactone; 2-Oxo-3-hydroxy-4-phosphobutanoate; O-Phospho-4-hydroxy-L-threonine; 4-Hydroxy-L-threonine; 2-Amino-3-oxo-4-phosphonooxybutyrate; 3-Amino-2-oxopropyl phosphate

Related pathways
  Glycolysis / Gluconeogenesis; Pentose phosphate pathway; Glyoxylate and dicarboxylate metabolism; Butanoate metabolism; Thiamine metabolism
